Polyprenyl Metabolism in Nocardia uniformis NBRC 13702
Subsystem of EMBL GEMs Nocardia uniformis NBRC 13702, a genome-scale metabolic model of Nocardia uniformis NBRC 13702. It holds 4 reactions and 1 gene.
The model file names no subsystems; reactions are grouped by the subsystem or pathway that their identifiers have in BiGG, VMH, KEGG or MetaCyc, so a group may be only a fragment of its pathway.

1. DCPDPS
   Farnesyl diphosphate + 7 Isopentenyl diphosphate -> 7 Diphosphate + (E,E,E,E,E,E,E,Z,Z) Decaprenyl diphosphate  (cytosol)

2. UDPDPS2
   Isopentenyl diphosphate + (E,E,E,E,E,E,E,Z,Z) Decaprenyl diphosphate -> Diphosphate + Undecaprenyl diphosphate  (cytosol)
   Genes: WP_067523563.1

3. Decaprenyl synthase, EC 2.5.1.91
   Farnesyl diphosphate + 7 Isopentenyl diphosphate -> 7 Diphosphate + All trans Decaprenyl diphosphate  (cytosol)

4. Undecaprenyl-diphosphate synthase
   Isopentenyl diphosphate + All trans Decaprenyl diphosphate -> Diphosphate + Undecaprenyl diphosphate  (cytosol)
   Genes: WP_067523563.1